Trans-cinnamate biosynthesis in Coffea canephora

Class: Phenylpropanoid metabolism. Proteins placed by automatic annotation (unreviewed entries).

Sub-pathway: trans-cinnamate from L-phenylalanine
Step 1 of 1: phenylalanine ammonia-lyase (EC 4.3.1.24); phenylalanine/tyrosine ammonia-lyase (EC 4.3.1.25). Genes: PAL2 (G3GAT3), PAL3 (G3GAT4), Q8H6V9, Q8H6W0, GSCOC_T00023699001 (A0A068UER7), GSCOC_T00001383001 (A0A068VM15)
  L-phenylalanine = (E)-cinnamate + NH4(+) [RHEA:21384]

Not placed at a step:
Other members. Genes: GSCOC_T00024202001 (A0A068UHH0)
